AMP biosynthesis via salvage pathway in Spirochaeta africana DSM 8902

Class: Purine metabolism. Proteins placed by automatic annotation (unreviewed entries).

Sub-pathway: AMP from ADP
Step 1 of 1: adenylate kinase (EC 2.7.4.3). Genes: adk (Spiaf_2149, H9UKZ6)
  AMP + ATP = 2 ADP [RHEA:12973]

Sub-pathway: AMP from adenine
Step 1 of 1: adenine phosphoribosyltransferase (EC 2.4.2.7). Genes: apt (Spiaf_1898, H9UKA8)
  AMP + diphosphate = 5-phospho-alpha-D-ribose 1-diphosphate + adenine [RHEA:16609]
